# Taurine and hypotaurine metabolism - Halotalea alkalilenta
KEGG pathway haa00430
Organism: Halotalea alkalilenta (Prokaryotes > Bacteria > other Gammaproteobacteria > Halotalea)
Genes are placed on KEGG's reference pathway by orthology. The organism may not use every step.
Only part of this genome's gene assignments is listed here.
Class: Metabolism > Metabolism of other amino acids

Reactions
  Acetyl phosphate <=> Acetate. ATP + Acetate <=> ADP + Acetyl phosphate (R00315, EC 2.7.2.1). Catalysed by acetate kinase: A5892_05955.
  2-Oxoglutarate + Taurine => L-Glutamate + Sulfoacetaldehyde. Taurine + 2-Oxoglutarate <=> Sulfoacetaldehyde + L-Glutamate (R01684, EC 2.6.1.55). Catalysed by taurine---2-oxoglutarate transaminase: A5892_16760.
  Sulfoacetaldehyde => 2-Hydroxyethanesulfonate. Sulfoacetaldehyde + NADPH + H+ <=> 2-Hydroxyethanesulfonate + NADP+ (R02600, EC 1.1.1.313). Catalysed by sulfoacetaldehyde reductase: A5892_16765.
  L-Glutamate => 2-Oxoglutarate. L-Glutamate + NAD+ + H2O <=> 2-Oxoglutarate + Ammonia + NADH + H+ (R00243, EC 1.4.1.2). Catalysed by glutamate dehydrogenase: A5892_15345.
  Taurine => 5-L-Glutamyl-taurine. (5-L-Glutamyl)-peptide + Taurine <=> Peptide + 5-L-Glutamyl-taurine (R01687, EC 2.3.2.2). Catalysed by gamma-glutamyltranspeptidase / glutathione hydrolase: A5892_05595, A5892_06180, A5892_12285.
  L-Alanine <=> Pyruvate. L-Alanine + NAD+ + H2O <=> Pyruvate + Ammonia + NADH + H+ (R00396, EC 1.4.1.1). Catalysed by alanine dehydrogenase: A5892_18675.
